Pyruvate oxidation in Flocculibacter collagenilyticus SM1988

Genome GCF_016469335.1 (Gammaproteobacteria); 4 of 10 orthologous groups present.

- AcoB, Pyruvate/2-oxoglutarate/acetoin dehydrogenase complex, dehydrogenase (E1) component, beta subunit (COG0022; EC 1.2.4.1): HUU81_RS00760 (WP_199610337.1, 773 aa), HUU81_RS08445 (WP_199611784.1, 325 aa)
- AceF, Pyruvate/2-oxoglutarate dehydrogenase complex, dihydrolipoamide acyltransferase (E2) component (COG0508; EC 2.3.1.12): HUU81_RS08450 (WP_199611785.1, 546 aa), HUU81_RS09305 (WP_199608663.1, 499 aa), HUU81_RS14410 (WP_199609621.1, 680 aa)
- AcoA, TPP-dependent pyruvate or acetoin dehydrogenase subunit alpha (COG1071; EC 1.2.4.1): HUU81_RS00760 (WP_199610337.1, 773 aa), HUU81_RS08440 (WP_199611778.1, 394 aa)
- AceE, Pyruvate dehydrogenase complex, dehydrogenase (E1) component (COG2609; EC 1.2.4.1): HUU81_RS14415 (WP_199609622.1, 889 aa)
Not found in this genome: PorA (COG0674), PorB (COG1013), PorG (COG1014), PorD (COG1144), PflD (COG1882), PDC1 (COG3961)
